Pathway: Phosphonate and phosphinate metabolism - Rhinolophus hipposideros (lesser horseshoe bat)
KEGG pathway rhii00440
Organism: Rhinolophus hipposideros (lesser horseshoe bat) (Eukaryotes > Animals > Mammals > Chiroptera)
The steps and any description are KEGG's general ones. This genome's genes are matched to them by orthology.
Only part of this genome's gene assignments is listed here.
Class: Metabolism > Metabolism of other amino acids

Reactions:
2-Aminoethylphosphonate => CMP-2-aminoethylphosphonate. CTP + 2-Aminoethylphosphonate <=> Diphosphate + CMP-2-aminoethylphosphonate (R04247, EC 2.7.7.14). Catalysed by ethanolamine-phosphate cytidylyltransferase: PCYT2 (308489217).
N-Trimethyl-2-aminoethylphosphonate => CMP-N-trimethyl-2-aminoethylphosphonate. CTP + N-Trimethyl-2-aminoethylphosphonate <=> Diphosphate + CMP-N-trimethyl-2-aminoethylphosphonate (R02590, EC 2.7.7.15). Catalysed by choline-phosphate cytidylyltransferase: PCYT1B (308495351), PCYT1A (308509694).
